Organism: Capillimicrobium parvum 0166 1, genome GCF_021172045.1 (Actinomycetota); 4 of 12 orthologous groups of one pathway present.

- RlmH, 23S rRNA pseudoU1915 N3-methylase RlmH (COG1576; EC 2.1.1.177): DSM104329_RS08075 (WP_259314905.1, 135 aa)
- RlmN, 23S rRNA A2503 and tRNA A37 adenine C2-methylase RlmN (COG0820; EC 2.1.1.192): DSM104329_RS10940 (WP_259315473.1, 325 aa)
- RluA, 23S rRNA- or tRNA-specific pseudouridine synthase RluA (COG0564; EC 5.4.99.28;EC 5.4.99.29): DSM104329_RS13650 (WP_259315992.1, 296 aa)
- YhaM, 23S rRNA maturation 3'-5' exoribonuclease YhaM (COG3481): DSM104329_RS27390 (WP_259313046.1, 329 aa), DSM104329_RS28050 (WP_259313173.1, 308 aa)
Not found in this genome: RlmE (COG0293), RlmF (COG3129), RlmJ (COG2961), RlmK (COG1092), RlmL (COG0116), RlmM (COG2933), RlhA (COG0826), MrnC (COG1939)

Pathway or system: 23S rRNA modification.
